Organism: Daucus carota
Source: MapMan bin assignment (PLAZA 5.0)

Genes assigned to this bin (2):
- DCAR_009692
- DCAR_013663

MapMan bin: Protein biosynthesis > ribosome biogenesis > large ribosomal subunit (LSU) > LSU proteome > component RPL21
Identifier: 17.1.2.1.21
Parent bin: Protein biosynthesis > ribosome biogenesis > large ribosomal subunit (LSU) > LSU proteome
